L-proline biosynthesis in Cryptosporangium phraense

Class: Amino-acid biosynthesis. Proteins placed by automatic annotation (unreviewed entries).

Sub-pathway: L-glutamate 5-semialdehyde from L-glutamate
Step 1 of 2: glutamate 5-kinase (EC 2.7.2.11). Genes: proB (FL583_39280, A0A545AG16)
  L-glutamate + ATP = L-glutamyl 5-phosphate + ADP [RHEA:14877]
Step 2 of 2: glutamate-5-semialdehyde dehydrogenase (EC 1.2.1.41). Genes: proA (FL583_39285, A0A545AE11)
  L-glutamate 5-semialdehyde + phosphate + NADP(+) = L-glutamyl 5-phosphate + NADPH + H(+) [RHEA:19541]

Sub-pathway: L-proline from L-glutamate 5-semialdehyde
Step 1 of 1: pyrroline-5-carboxylate reductase (EC 1.5.1.2). Genes: proC (FL583_37865, A0A545AGR4)
  L-proline + NAD(+) = (S)-1-pyrroline-5-carboxylate + NADH + 2 H(+) [RHEA:14105]
  L-proline + NADP(+) = (S)-1-pyrroline-5-carboxylate + NADPH + 2 H(+) [RHEA:14109]
